Pathway: Taurine and hypotaurine metabolism - Staphylococcus delphini
KEGG pathway sdp00430
Organism: Staphylococcus delphini (Prokaryotes > Bacteria > Bacilli > Staphylococcus)
Genes are placed on KEGG's reference pathway by orthology. The organism may not use every step.
Class: Metabolism > Metabolism of other amino acids

Phosphate acetyltransferase-acetate kinase pathway, acetyl-CoA => acetate (module M00579, complete in this genome)
1) Acetyl-CoA <=> Acetyl phosphate. Acetyl-CoA + Orthophosphate <=> CoA + Acetyl phosphate (R00230, EC 2.3.1.8). Catalysed by phosphate acetyltransferase: pta_2 (NCTC12225_02394).
2) Acetyl phosphate <=> Acetate. ATP + Acetate <=> ADP + Acetyl phosphate (R00315, EC 2.7.2.1). Catalysed by acetate kinase: ackA (NCTC12225_01301).

Further reactions
  L-Glutamate => 2-Oxoglutarate. L-Glutamate + NAD+ + H2O <=> 2-Oxoglutarate + Ammonia + NADH + H+ (R00243, EC 1.4.1.2). Catalysed by glutamate dehydrogenase: gluD (NCTC12225_02107).
  L-Alanine <=> Pyruvate. L-Alanine + NAD+ + H2O <=> Pyruvate + Ammonia + NADH + H+ (R00396, EC 1.4.1.1). Catalysed by alanine dehydrogenase: ald1 (NCTC12225_00039), ald2 (NCTC12225_01303).

Modules complete in this genome
  Phosphate acetyltransferase-acetate kinase pathway, acetyl-CoA => acetate (M00579)
